Pathway: Cytosolic DNA-sensing pathway - Ahaetulla prasina (Asian vine snake)
KEGG pathway apri04623
Organism: Ahaetulla prasina (Asian vine snake) (Eukaryotes > Animals > Reptiles > Squamata)
Projected from a reference pathway through KEGG orthologs, so not all of it need apply to this organism.
Class: Organismal Systems > Immune system

Specific families of pattern recognition receptors are responsible for detecting foreign DNA from invading microbes or host cells and generating innate immune responses. DAI is the first identified sensor of cytosolic DNA which activates the IRF and NF-{kappa}B transcription factors, leading to production of type I interferon and other cytokines. The second type of cytoplasmic DNA sensor is AIM2. Upon sensing DNA, AIM2 triggers the assembly of the inflammasome, culminating in interleukin maturation. In addition to these receptors, there is a mechanism to sense foreign DNA, with the host RNA polymerase III converting the DNA into RNA for recognition by the RNA sensor RIG-I. These pathways provide various means to alert the cell.

Interactions and regulation (reference wiring, genes placed by orthology):
Key: -> activation, -| inhibition, => induced expression, =| repressed expression, --- binding, -+- dissociation, ..> indirect effect, -/- lost interaction, ... state change.
DNASE2 -| DNA (indirect effect)
DNA -> RIGI (indirect effect)
DNA -> DDX41
SAMHD1 -| DNA (indirect effect)
ADAR -| DNA (indirect effect)
ZDHHC1 -> TBK1
TBK1 --- IRF3; IRF7
IRF7 => 131190689 [IFNA] group (131190689 [IFNA], 131190690 [IFNA], 131190691 [IFNA], 131190692 [IFNA], 131190693 [IFNA], 131190694 [IFNA], 131190695 [IFNA])
IRF3 => 131190689 [IFNA] group
NFKB1/RELA => IL6
131197141 [RIPK3] -> MLKL
RIPK1 -> IKBKG/CHUK/IKBKB (phosphorylation)
IKBKG/CHUK/IKBKB phosphorylates NFKBIB/NFKBIA
NFKBIB/NFKBIA -+- NFKB1/RELA
NFKB1/RELA => 131187821 [CCL4]; 131188920 [CCL5]
131184568 [NLRP3] -> the complex of 131197141 [RIPK3] + RIPK1 + FADD + 131188892 [CASP1]
131188892 [CASP1] -> GSDMD; IL1B; 131203598 [IL18]
CASP3/CASP7/131203871 [CASP7] -> GSDME

Genes:
DNASE2 (131190644): deoxyribonuclease-2-alpha [K01158; EC 3.1.22.1]
131188892: caspase-1-like isoform X1 [K01370; EC 3.4.22.36]
CASP3 (131202823): caspase-3 [K02187; EC 3.4.22.56]
FADD (131188800): FAS-associated death domain protein [K02373]
NFKB1 (131202857): nuclear factor NF-kappa-B p105 subunit isoform X1 [K02580]
NFKBIB (131204167): NF-kappa-B inhibitor beta [K02581]
RIPK1 (131195765): receptor-interacting serine/threonine-protein kinase 1 isoform X1 [K02861; EC 2.7.11.1]
POLR2L (131185200): DNA-directed RNA polymerases I, II, and III subunit RPABC5 isoform X1 [K03007]
131197407: DNA-directed RNA polymerases I, II, and III subunit RPABC5 isoform X1 [K03007]
POLR2E (131188225): DNA-directed RNA polymerases I, II, and III subunit RPABC1 [K03013]
POLR2F (131201723): DNA-directed RNA polymerases I, II, and III subunit RPABC2 [K03014]
POLR2H (131201070): DNA-directed RNA polymerases I, II, and III subunit RPABC3 [K03016]
POLR3K (131185157): DNA-directed RNA polymerase III subunit RPC11 [K03019]
131205053: DNA-directed RNA polymerases I and III subunit RPAC2 [K03020]
POLR3B (131201870): DNA-directed RNA polymerase III subunit RPC2 isoform X1 [K03021; EC 2.7.7.6]
POLR3H (131202153): DNA-directed RNA polymerase III subunit RPC8 [K03022]
POLR3C (131186329): DNA-directed RNA polymerase III subunit RPC3 [K03023]
POLR3GL (131186460): DNA-directed RNA polymerase III subunit RPC7 [K03024]
POLR3F (131194053): DNA-directed RNA polymerase III subunit RPC6 [K03025]
POLR3D (131204045): DNA-directed RNA polymerase III subunit RPC4 [K03026]
POLR1C (131188183): DNA-directed RNA polymerases I and III subunit RPAC1 [K03027]
CASP7 (131201416): caspase-7 [K04397; EC 3.4.22.60]
131203871: caspase-3-like [K04397; EC 3.4.22.60]
CHUK (131199180): inhibitor of nuclear factor kappa-B kinase subunit alpha [K04467; EC 2.7.11.10]
IL1B (131203631): interleukin-1 beta [K04519]
NFKBIA (131187726): NF-kappa-B inhibitor alpha [K04734]
RELA (131186557): transcription factor p65 [K04735]
IL6 (131197508): interleukin-6 [K05405]
TBK1 (131201940): serine/threonine-protein kinase TBK1 isoform X1 [K05410; EC 2.7.11.10]
IRF3 (131196585): interferon regulatory factor 3 isoform X1 [K05411]
131190689: interferon kappa-like [K05414]
131190690: interferon kappa-like [K05414]
131190691: interferon tau-2-like [K05414]
131190692: interferon omega-1-like [K05414]
131190693: interferon omega-1-like [K05414]
131190694: interferon omega-1-like [K05414]
131190695: interferon alpha-21-like [K05414]
131203598: interleukin-18-like [K05482]
IKBKB (131203844): inhibitor of nuclear factor kappa-B kinase subunit beta [K07209; EC 2.7.11.10]
IKBKG (131191305): NF-kappa-B essential modulator [K07210]
131197141: receptor-interacting serine/threonine-protein kinase 3-like isoform X1 [K08847; EC 2.7.11.1]
MLKL (131184353): mixed lineage kinase domain-like protein isoform X1 [K08849; EC 2.7.11.1]
IRF7 (131184969): interferon regulatory factor 7 isoform X1 [K09447]
131188920: C-C motif chemokine 5-like [K12499]
RIGI (131190142): antiviral innate immune response receptor RIG-I isoform X1 [K12646; EC 5.6.2.6]
131184568: NACHT, LRR and PYD domains-containing protein 3 [K12800]
131187821: C-C motif chemokine 4-like [K12964]
ADAR (131186639): double-stranded RNA-specific adenosine deaminase isoform X1 [K12968; EC 3.5.4.37]
DDX41 (131191361): probable ATP-dependent RNA helicase DDX41 [K13116; EC 5.6.2.7]
POLR3E (131185266): DNA-directed RNA polymerase III subunit RPC5 [K14721]
G3BP1 (131189530): ras GTPase-activating protein-binding protein 1 [K17265; EC 5.6.2.5, 5.6.2.3]
ZDHHC1 (131184209): palmitoyltransferase ZDHHC1 [K20027; EC 2.3.1.225]
GSDMD (131197125): gasdermin-D [K20917]
GSDME (131198905): gasdermin-E [K22146]
SAMHD1 (131195457): deoxynucleoside triphosphate triphosphohydrolase SAMHD1 [K22544; EC 3.1.5.-]
